Organism: Acetonema longum DSM 6540. Proteins placed by automatic annotation (unreviewed entries).

Member: beta-ketoacyl-[acyl-carrier-protein] synthase III (EC 2.3.1.180). Genes: fabH (ALO_02651, F7NER5)
  malonyl-[ACP] + acetyl-CoA + H(+) = 3-oxobutanoyl-[ACP] + CO2 + CoA [RHEA:12080]
Member: beta-ketoacyl-[acyl-carrier-protein] synthase III (EC 2.3.1.180); branched-chain beta-ketoacyl-[acyl-carrier-protein] synthase (EC 2.3.1.300). Genes: fabH (ALO_04276, F7NFM6)
  malonyl-[ACP] + acetyl-CoA + H(+) = 3-oxobutanoyl-[ACP] + CO2 + CoA [RHEA:12080]
  2-methylpropanoyl-CoA + malonyl-[ACP] + H(+) = 4-methyl-3-oxopentanoyl-[ACP] + CO2 + CoA [RHEA:42268]
  3-methylbutanoyl-CoA + malonyl-[ACP] + H(+) = 5-methyl-3-oxohexanoyl-[ACP] + CO2 + CoA [RHEA:42272]
  (2S)-2-methylbutanoyl-CoA + malonyl-[ACP] + H(+) = (4S)-4-methyl-3-oxohexanoyl-[ACP] + CO2 + CoA [RHEA:42276]
Member: 3-oxoacyl-[acyl-carrier-protein] reductase (EC 1.1.1.100). Genes: ALO_04291 (F7NFM9)
  a (3R)-hydroxyacyl-[ACP] + NADP(+) = a 3-oxoacyl-[ACP] + NADPH + H(+) [RHEA:17397]
Member: beta-ketoacyl-[acyl-carrier-protein] synthase I (EC 2.3.1.41); beta-ketoacyl-[acyl-carrier-protein] synthase II (EC 2.3.1.179). Genes: ALO_04306 (F7NFN2)
  a fatty acyl-[ACP] + malonyl-[ACP] + H(+) = a 3-oxoacyl-[ACP] + holo-[ACP] + CO2 [RHEA:22836]
  (9Z)-hexadecenoyl-[ACP] + malonyl-[ACP] + H(+) = 3-oxo-(11Z)-octadecenoyl-[ACP] + holo-[ACP] + CO2 [RHEA:55040]
Other members. Genes: acpP (ALO_04296, F7NFN0), acpP (ALO_12541, F7NK95)

Pathway: fatty acid biosynthesis (lipid metabolism) in Acetonema longum DSM 6540.
